Methane metabolism in Vibrio injensis
Subsystem of 1307414.3 (emmamglass/ProbioticsAndWomensHealth), a genome-scale metabolic model of Vibrio injensis. It holds 10 reactions and 15 genes.
The model file names no subsystems; reactions are grouped by the subsystem or pathway that their identifiers have in BiGG, VMH, KEGG or MetaCyc, so a group may be only a fragment of its pathway.
The model names genes by KEGG entries, such as van:VAA_00184. These are probably homologs, not this organism's own genes.

- Glycerone-phosphate + Glyceraldehyde3-phosphate <-> D-fructose-1,6-bisphosphate in the cytosol. Fructose-Bisphosphate Aldolase, Putative (EC 4.1.2.13), encoded by van:VAA_00184.
- H2O + D-fructose-1,6-bisphosphate <-> D-fructose-6-phosphate + Phosphate in the cytosol. Fructose-1,6-Bisphosphatase, Putative / D-Fructose-1,6-Bisphosphate 1-Phosphohydrolase, Putative / Fbpase, Putative (EC 3.1.3.11), encoded by vch:VC2688 or vfl:AL536_22250.
- ATP + D-fructose-6-phosphate <-> ADP + H+ + D-fructose-1,6-bisphosphate in the cytosol. Phosphofructokinase (EC 2.7.1.11), encoded by vfu:vfu_A00576.
- Reducedferredoxin + CO2 + 3 H+ <-> CO + Oxidizedferredoxin + H2O in the cytosol. carbon-monoxide,water:ferredoxin oxidoreductase (EC 1.2.7.4), encoded by dca:Desca_0852 or mru:mru_0553 or mvn:Mevan_0811.
- Coenzyme F420 + ATP + L-Glutamate -> 5-O-({[(2S)-1-{[(1S)-1-carboxylato-4-{[(1S)-1-carboxylato-4-{[(1S)-1,3-dicarboxylatopropyl]amino}-4-oxobutyl]amino}-4-oxobutyl]amino}-1-oxopropan-2-yl]oxy}phosphinato)-1-deoxy-1-(8-hydroxy-2,4-dioxo-2H-pyrimido[4,5-b]quinolin-3-id-10(4H)-yl)-D-ribitol + ADP + Phosphate + H+ in the cytosol. L-glutamate:coenzyme gamma-F420-2 (ADP-forming) (EC 6.3.2.32), encoded by mig:Metig_0022 or cman:A9D14_02485.
- 7,8-didemethyl-8-hydroxy-5-deazariboflavin + lactyl-(2)-diphospho-(5')-guanosine -> 10-[(2S,3S,4R)-5-{[(1S)-1-carboxylatoethyl phosphonato]oxy}-2,3,4-trihydroxypentyl]-8-hydroxy- 2,4-dioxo-2H,3H,4H,10H-pyrimido[4,5-b]quinolin-3-ide + H+ + GMP in the cytosol. (2S)-Lactyl-2-Diphospho-5'-Guanosine:7,8-Didemethyl-8-Hydroxy-5-Deazariboflavin Lactylphosphotransferase (EC 2.7.8.28), encoded by meb:Abm4_1487.
- S-(Hydroxymethyl)glutathione + NAD <-> NADH + H+ + S-Formylglutathione in the cytosol. RXN-2962 (EC 1.-.-.-, 1.1.1.284), encoded by vfl:AL536_16730.
- S-Formylglutathione + H2O <-> GSH + Formate + H+ in the cytosol. S-FORMYLGLUTATHIONE-HYDROLASE-RXN (EC 3.1.2.12), encoded by vfl:AL536_16735.
- NADP + Formate -> NADPH + CO2 in the cytosol. Formate dehydrogenase (NADP+) (EC 1.17.1.10, 1.2.1.43), encoded by dal:Dalk_2596.
- H4MPT + L-Serine <-> 5,10-Methylenetetrahydromethanopterin + H2O + Glycine in the cytosol. 5,10-methylenetetrahydromethanopterin:glycine hydroxymethyltransferase (EC 2.1.2.-, 2.1.2.1), encoded by aji:C0Z10_10315 or vch:VC0941.